MapMan bin: Protein modification > phosphorylation > TKL protein kinase superfamily (part 2 of 2)
Species: Glycine max
Database: MapMan bin assignment (MapMan store resource 533)
Identifier: 18.4.1
Parent bin: Protein modification > phosphorylation
Child terms with annotated genes: Protein modification > phosphorylation > TKL protein kinase superfamily > protein kinase (LRR-I) (19); Protein modification > phosphorylation > TKL protein kinase superfamily > LRR-X protein kinase families (29); Protein modification > phosphorylation > TKL protein kinase superfamily > protein kinase (LRR-XI) (63); Protein modification > phosphorylation > TKL protein kinase superfamily > protein kinase (LRR-XII) (53); Protein modification > phosphorylation > TKL protein kinase superfamily > LRR-XIII protein kinase families (15); Protein modification > phosphorylation > TKL protein kinase superfamily > protein kinase (LRR-XIV) (4); Protein modification > phosphorylation > TKL protein kinase superfamily > protein kinase (LRR-XV) (14); Protein modification > phosphorylation > TKL protein kinase superfamily > protein kinase (CrlRLK1) (47); Protein modification > phosphorylation > TKL protein kinase superfamily > protein kinase (DUF26) (88); Protein modification > phosphorylation > TKL protein kinase superfamily > protein kinase (Extensin) (19); Protein modification > phosphorylation > TKL protein kinase superfamily > protein kinase (L-lectin) (64); Protein modification > phosphorylation > TKL protein kinase superfamily > protein kinase (LRR-II) (25); Protein modification > phosphorylation > TKL protein kinase superfamily > protein kinase (LRK10-1-like) (16); Protein modification > phosphorylation > TKL protein kinase superfamily > protein kinase (LysM) (29); Protein modification > phosphorylation > TKL protein kinase superfamily > protein kinase (PERK) (18); Protein modification > phosphorylation > TKL protein kinase superfamily > protein kinase (RKF3) (11); Protein modification > phosphorylation > TKL protein kinase superfamily > G-Lectin protein kinase families (121); Protein modification > phosphorylation > TKL protein kinase superfamily > protein kinase (WAK/WAKL) (34); Protein modification > phosphorylation > TKL protein kinase superfamily > protein kinase (Crinkly-like) (13); Protein modification > phosphorylation > TKL protein kinase superfamily > protein kinase (C-Lectin) (2); Protein modification > phosphorylation > TKL protein kinase superfamily > URK kinase families (7); Protein modification > phosphorylation > TKL protein kinase superfamily > protein kinase (LRR-III) (84); Protein modification > phosphorylation > TKL protein kinase superfamily > protein kinase (MAP3K-RAF) (99); Protein modification > phosphorylation > TKL protein kinase superfamily > MLK protein kinase families (7); Protein modification > phosphorylation > TKL protein kinase superfamily > protein kinase (PERK-related) (8); Protein modification > phosphorylation > TKL protein kinase superfamily > receptor-like protein kinase (RLCK-II) (4); Protein modification > phosphorylation > TKL protein kinase superfamily > receptor-like protein kinase (RLCK-IV) (8); Protein modification > phosphorylation > TKL protein kinase superfamily > receptor-like protein kinase (RLCK-V) (21); Protein modification > phosphorylation > TKL protein kinase superfamily > receptor-like protein kinase (RLCK-VI) (30); Protein modification > phosphorylation > TKL protein kinase superfamily > RLCK-VII receptor-like protein kinase families (98); Protein modification > phosphorylation > TKL protein kinase superfamily > RLCK-VIII receptor-like protein kinase families (14); Protein modification > phosphorylation > TKL protein kinase superfamily > RLCK-IX receptor-like protein kinase families (38); Protein modification > phosphorylation > TKL protein kinase superfamily > protein kinase (LRR-IV) (8); Protein modification > phosphorylation > TKL protein kinase superfamily > receptor-like protein kinase (RLCK-X) (6); Protein modification > phosphorylation > TKL protein kinase superfamily > receptor-like protein kinase (RLCK-XI) (8); Protein modification > phosphorylation > TKL protein kinase superfamily > receptor-like protein kinase (RLCK-XII) (13); Protein modification > phosphorylation > TKL protein kinase superfamily > receptor-like protein kinase (RLCK-XV) (10); Protein modification > phosphorylation > TKL protein kinase superfamily > receptor-like protein kinase (RLCK-Os) (10); Protein modification > phosphorylation > TKL protein kinase superfamily > protein kinase (LRR-V) (16); Protein modification > phosphorylation > TKL protein kinase superfamily > LRR-VI protein kinase families (31); Protein modification > phosphorylation > TKL protein kinase superfamily > protein kinase (LRR-VII) (22); Protein modification > phosphorylation > TKL protein kinase superfamily > LRR-VIII protein kinase families (38); Protein modification > phosphorylation > TKL protein kinase superfamily > protein kinase (LRR-IX) (16)

Protein modification > phosphorylation > TKL protein kinase superfamily > URK kinase families (7):
LOC100779880, LOC100790181, LOC100791979, LOC100807955, LOC100809641, LOC100810557, LOC102663798

Protein modification > phosphorylation > TKL protein kinase superfamily > protein kinase (LRR-III) (84):
glyma.13g039900, glyma.14g214700, LOC100775340, LOC100776204, LOC100776232, LOC100777862, LOC100778816, LOC100779158, LOC100780435, LOC100781394, LOC100781593, LOC100781597, LOC100781702, LOC100783086, LOC100783234, LOC100783979, LOC100784259, LOC100784503, LOC100785189, LOC100786526, LOC100786831, LOC100786974, LOC100786980, LOC100787556, LOC100787710,
LOC100788151, LOC100788386, LOC100788667, LOC100788892, LOC100788898, LOC100790485, LOC100790660, LOC100791722, LOC100792873, LOC100793639, LOC100793996, LOC100795021, LOC100795611, LOC100796011, LOC100796171, LOC100796675, LOC100799290, LOC100801053, LOC100801103, LOC100802295, LOC100802475, LOC100803999, LOC100804135, LOC100804368, LOC100804799,
LOC100806058, LOC100806857, LOC100807517, LOC100809208, LOC100809359, LOC100809866, LOC100809980, LOC100810095, LOC100810225, LOC100810353, LOC100810749, LOC100810832, LOC100811051, LOC100811174, LOC100811980, LOC100813065, LOC100813074, LOC100814059, LOC100814524, LOC100814814, LOC100816925, LOC100817172, LOC100818344, LOC100818444, LOC100818955,
LOC100819102, LOC100820186, LOC100820334, LOC102660494, LOC102662178, LOC102667237, LOC102668068, LRK1, RHG1

Protein modification > phosphorylation > TKL protein kinase superfamily > protein kinase (MAP3K-RAF) (99):
CAMK1 EDR1 glyma.03g036000 glyma.08g237200 glyma.10g104500 glyma.12g233200 glyma.19g002800 glyma.20g165800 LOC100500590 LOC100775768 LOC100776264 LOC100778331 LOC100778344 LOC100778530 LOC100779077 LOC100779137 LOC100779790 LOC100780884 LOC100782673 LOC100782737 LOC100782903 LOC100784109 LOC100784279 LOC100784454 LOC100785212
LOC100785569 LOC100786546 LOC100786710 LOC100787894 LOC100788033 LOC100788536 LOC100788742 LOC100789273 LOC100789341 LOC100790126 LOC100790135 LOC100791455 LOC100792887 LOC100793237 LOC100794239 LOC100794498 LOC100795964 LOC100796593 LOC100796762 LOC100799118 LOC100799437 LOC100799586 LOC100799639 LOC100800648 LOC100800867
LOC100801030 LOC100801946 LOC100802077 LOC100802996 LOC100803225 LOC100803377 LOC100803469 LOC100803917 LOC100804170 LOC100804884 LOC100805180 LOC100806033 LOC100806334 LOC100806527 LOC100806635 LOC100807193 LOC100807361 LOC100807496 LOC100807757 LOC100807899 LOC100807921 LOC100808329 LOC100808435 LOC100809251 LOC100809826
LOC100809898 LOC100809991 LOC100810171 LOC100810411 LOC100810435 LOC100810555 LOC100810612 LOC100810711 LOC100812598 LOC100813707 LOC100814245 LOC100815858 LOC100815995 LOC100816332 LOC100816522 LOC100816708 LOC100816767 LOC100818047 LOC100818780 LOC100819234 LOC100819995 LOC100820513 LOC102666416 PK6

Protein modification > phosphorylation > TKL protein kinase superfamily > MLK protein kinase families (7):
- LOC100778844 (uncharacterized LOC100778844)
- LOC100780636 (E3 ubiquitin-protein ligase KEG)
- LOC100784274 (E3 ubiquitin-protein ligase KEG)
- LOC100785390 (protein kinase and PP2C-like domain-containing protein)
- LOC100789098 (uncharacterized LOC100789098)
- LOC100789574 (E3 ubiquitin-protein ligase KEG)
- LOC100813704 (uncharacterized LOC100813704)

Protein modification > phosphorylation > TKL protein kinase superfamily > protein kinase (PERK-related) (8):
glyma.13g351500 LOC100779310 LOC100804766 LOC100819546 LOC100813141 LOC100816340 LOC100783226 LOC100305413

Protein modification > phosphorylation > TKL protein kinase superfamily > receptor-like protein kinase (RLCK-II) (4):
glyma.01g132900 glyma.03g035300 LOC100808712 LOC100809117

Protein modification > phosphorylation > TKL protein kinase superfamily > receptor-like protein kinase (RLCK-IV) (8):
- glyma.16g034600
- LOC100778378 (pentatricopeptide repeat-containing protein At2g46050, mitochondrial)
- LOC100815871 (calmodulin-binding receptor-like cytoplasmic kinase 2)
- LOC100798260 (calmodulin-binding receptor-like cytoplasmic kinase 3)
- LOC100811511 (calmodulin-binding receptor-like cytoplasmic kinase 2)
- LOC100788236 (calmodulin-binding receptor-like cytoplasmic kinase 1)
- LOC100305423 (calmodulin-binding receptor-like cytoplasmic kinase)
- LOC100819818 (calmodulin-binding receptor-like cytoplasmic kinase 2)

Protein modification > phosphorylation > TKL protein kinase superfamily > receptor-like protein kinase (RLCK-V) (21):
- LOC100778269 (probable receptor-like protein kinase At5g18500)
- LOC100787014 (probable receptor-like protein kinase At5g18500)
- LOC100305432 (protein kinase family protein)
- LOC100817295 (probable serine/threonine-protein kinase At1g01540)
- LOC100800724 (probable serine/threonine-protein kinase At1g01540)
- LOC100813931 (probable receptor-like protein kinase At2g42960)
- LOC100305439 (protein kinase family protein)
- LOC100798916 (probable receptor-like protein kinase At2g42960)
- LOC100786349 (probable receptor-like serine/threonine-protein kinase At4g34500)
- LOC100797440 (probable serine/threonine-protein kinase At1g01540)
- LOC100779420 (probable receptor-like serine/threonine-protein kinase At4g34500)
- LOC100797726 (probable serine/threonine-protein kinase At1g01540)
- LOC100793499 (probable receptor-like protein kinase At5g18500)
- LOC100818864 (probable receptor-like protein kinase At5g18500)
- LOC100784634 (probable receptor-like protein kinase At2g42960)
- LOC732653 (receptor-like protein kinase 3-like)
- LOC100305442 (protein kinase family protein)
- LOC100785337 (probable receptor-like protein kinase At5g18500)
- LOC100777348 (probable serine/threonine-protein kinase At1g01540)
- LOC100305384 (receptor protein kinase)
- LOC100778444 (probable receptor-like protein kinase At2g42960)

Protein modification > phosphorylation > TKL protein kinase superfamily > receptor-like protein kinase (RLCK-VI) (30):
- glyma.03g241600
- glyma.04g245300
- glyma.06g117900
- glyma.13g034500
- LOC100305398 (protein kinase family protein)
- LOC100305405 (protein kinase family protein)
- LOC100775930 (receptor-like cytosolic serine/threonine-protein kinase RBK1)
- LOC100780587 (receptor-like cytosolic serine/threonine-protein kinase RBK2)
- LOC100780623 (serine/threonine-protein kinase CDG1)
- LOC100781529 (receptor-like cytosolic serine/threonine-protein kinase RBK2)
- LOC100782832 (probable receptor-like serine/threonine-protein kinase At5g57670)
- LOC100786826 (probable serine/threonine-protein kinase PBL7)
- LOC100787158 (probable receptor-like serine/threonine-protein kinase At5g57670)
- LOC100787372 (receptor-like cytosolic serine/threonine-protein kinase RBK2)
- LOC100789189 (pto-interacting protein 1)
- LOC100794225 (receptor-like cytosolic serine/threonine-protein kinase RBK1)
- LOC100801765 (probable receptor-like serine/threonine-protein kinase At5g57670)
- LOC100802176 (probable serine/threonine-protein kinase PBL7)
- LOC100802873 (receptor-like cytosolic serine/threonine-protein kinase RBK2)
- LOC100804983 (probable receptor-like serine/threonine-protein kinase At5g57670)
- LOC100808074 (proline-rich receptor-like protein kinase PERK13-like)
- LOC100812793 (receptor-like cytosolic serine/threonine-protein kinase RBK1)
- LOC100814635 (receptor-like cytosolic serine/threonine-protein kinase RBK2)
- LOC100815722 (probable receptor-like serine/threonine-protein kinase At5g57670)
- LOC100817908 (probable receptor-like serine/threonine-protein kinase At5g57670)
- LOC100818314 (receptor-like cytosolic serine/threonine-protein kinase RBK1)
- LOC100818913 (receptor-like cytosolic serine/threonine-protein kinase RBK2)
- LOC100819499 (probable receptor-like serine/threonine-protein kinase At5g57670)
- LOC100820245 (probable serine/threonine-protein kinase PBL7)
- LOC102670300 (receptor-like cytosolic serine/threonine-protein kinase RBK2)

Protein modification > phosphorylation > TKL protein kinase superfamily > RLCK-VII receptor-like protein kinase families (98):
glyma.02g019500, glyma.04g017000, LOC100305361, LOC100305390, LOC100305393, LOC100305397, LOC100305401, LOC100305403, LOC100305406, LOC100305417, LOC100305422, LOC100305425, LOC100305426, LOC100305438, LOC100305440, LOC100305441, LOC100499647, LOC100499648, LOC100775335, LOC100775722, LOC100776041, LOC100777578, LOC100777910, LOC100777987, LOC100778116,
LOC100781858, LOC100782248, LOC100783535, LOC100783759, LOC100784079, LOC100784625, LOC100785385, LOC100785631, LOC100786405, LOC100786966, LOC100787127, LOC100787151, LOC100788856, LOC100788896, LOC100790026, LOC100790454, LOC100790474, LOC100790828, LOC100790911, LOC100791844, LOC100793549, LOC100793817, LOC100794193, LOC100794680, LOC100794722,
LOC100795058, LOC100796595, LOC100796654, LOC100796854, LOC100797003, LOC100797557, LOC100798032, LOC100798404, LOC100798806, LOC100799411, LOC100800465, LOC100800654, LOC100800735, LOC100802537, LOC100802636, LOC100802866, LOC100804000, LOC100804526, LOC100804970, LOC100805544, LOC100805675, LOC100805771, LOC100807510, LOC100807682, LOC100808795,
LOC100809298, LOC100809679, LOC100809778, LOC100810614, LOC100810856, LOC100811821, LOC100811825, LOC100812366, LOC100812725, LOC100813060, LOC100813130, LOC100814241, LOC100814575, LOC100818024, LOC100818744, LOC100819242, LOC100819547, LOC100819620, LOC100820300, LOC100820613, LOC102662348, LOC102664409, LOC102668266

Protein modification > phosphorylation > TKL protein kinase superfamily > RLCK-VIII receptor-like protein kinase families (14):
- PTI1 (protein kinase Pti1)
- LOC100305419 (protein kinase family protein)
- LOC100812507 (probable protein kinase At2g41970)
- LOC100817870 (receptor-like serine/threonine-protein kinase NCRK)
- LOC100813950 (pto-interacting protein 1)
- PTI1B (Pti1 kinase-like protein)
- LOC100808383 (pto-interacting protein 1-like)
- PTI1A (Pti1 kinase-like protein)
- LOC100777194 (probable protein kinase At2g41970)
- LOC100499642 (serine/threonine protein kinase)
- LOC100499641 (protein kinase family protein)
- LOC100786291 (probable protein kinase At2g41970)
- LOC100817460 (pto-interacting protein 1-like)
- LOC100790016 (PTI1-like tyrosine-protein kinase 3-like)

Protein modification > phosphorylation > TKL protein kinase superfamily > RLCK-IX receptor-like protein kinase families (38):
glyma.13g106500, glyma.13g347300, glyma.19g019700, glyma.19g019800, LOC100305436, LOC100779981, LOC100780079, LOC100780443, LOC100781596, LOC100783597, LOC100784632, LOC100785729, LOC100786386, LOC100786771, LOC100787522, LOC100787938, LOC100788846, LOC100791005, LOC100797367, LOC100798861, LOC100799032, LOC100799611, LOC100799675, LOC100801601, LOC100801699,
LOC100801947, LOC100802306, LOC100803461, LOC100803837, LOC100803867, LOC100805896, LOC100807515, LOC100810508, LOC100815066, LOC100818435, LOC100818471, LOC100818628, LOC100820178

Protein modification > phosphorylation > TKL protein kinase superfamily > protein kinase (LRR-IV) (8):
LOC100775422, LOC100784155, LOC100789253, LOC100806056, LOC100797612, LOC100816801, LOC100779591, LOC100777169

Protein modification > phosphorylation > TKL protein kinase superfamily > receptor-like protein kinase (RLCK-X) (6):
LOC100811188 LOC100784795 LOC100785380 LOC100812044 LOC100811491 LOC100775826

Protein modification > phosphorylation > TKL protein kinase superfamily > receptor-like protein kinase (RLCK-XI) (8):
glyma.16g201500 glyma.20g152800 LOC100800845 LOC100803379 LOC100807432 LOC100814933 LOC100817816 LOC100819101

Protein modification > phosphorylation > TKL protein kinase superfamily > receptor-like protein kinase (RLCK-XII) (13):
- LOC100808907 (serine/threonine-protein kinase BSK1)
- LOC100797107 (serine/threonine-protein kinase BSK7)
- glyma.01g107900
- LOC100804210 (serine/threonine-protein kinase BSK5)
- glyma.11g134000
- LOC100814477 (serine/threonine-protein kinase BSK6)
- LOC100819210 (serine/threonine-protein kinase BSK7)
- LOC100793576 (serine/threonine-protein kinase BSK2)
- LOC100781583 (serine/threonine-protein kinase BSK1)
- LOC100799260 (serine/threonine-protein kinase BSK3)
- LOC100781311 (serine/threonine-protein kinase BSK3)
- LOC100795258 (serine/threonine-protein kinase BSK2)
- LOC732542 (TPR-containing protein kinase)

Protein modification > phosphorylation > TKL protein kinase superfamily > receptor-like protein kinase (RLCK-XV) (10):
- LOC100783365 (PTI1-like tyrosine-protein kinase At3g15890)
- LOC100787687 (PTI1-like tyrosine-protein kinase At3g15890)
- LOC100788153 (PTI1-like tyrosine-protein kinase At3g15890)
- LOC100791193 (PTI1-like tyrosine-protein kinase-like)
- LOC100793659 (PTI1-like tyrosine-protein kinase At3g15890)
- LOC100800710 (PTI1-like tyrosine-protein kinase At3g15890)
- LOC100814204 (PTI1-like tyrosine-protein kinase At3g15890)
- LOC100815397 (PTI1-like tyrosine-protein kinase At3g15890)
- LOC100817283 (PTI1-like tyrosine-protein kinase At3g15890)
- LOC100819540 (PTI1-like tyrosine-protein kinase At3g15890)

Protein modification > phosphorylation > TKL protein kinase superfamily > receptor-like protein kinase (RLCK-Os) (10):
- LOC100305451 (protein kinase)
- LOC100775360 (LEAF RUST 10 DISEASE-RESISTANCE LOCUS RECEPTOR-LIKE PROTEIN KINASE-like 2.2)
- LOC100803355 (G-type lectin S-receptor-like serine/threonine-protein kinase At1g34300)
- glyma.09g056000
- glyma.09g055700
- glyma.05g074500
- LOC100816921 (rust resistance kinase Lr10)
- LOC100819737 (G-type lectin S-receptor-like serine/threonine-protein kinase At1g34300)
- glyma.15g161900
- LOC100820269 (LEAF RUST 10 DISEASE-RESISTANCE LOCUS RECEPTOR-LIKE PROTEIN KINASE-like 2.2)

Protein modification > phosphorylation > TKL protein kinase superfamily > protein kinase (LRR-V) (16):
- glyma.03g143000
- glyma.03g262700
- LOC100499627 (LRR receptor-like kinase)
- LOC100780323 (protein STRUBBELIG-RECEPTOR FAMILY 6)
- LOC100781455 (protein STRUBBELIG-RECEPTOR FAMILY 8)
- LOC100785529 (protein STRUBBELIG-RECEPTOR FAMILY 5)
- LOC100793182 (protein STRUBBELIG-RECEPTOR FAMILY 2)
- LOC100793423 (protein STRUBBELIG-RECEPTOR FAMILY 3)
- LOC100794130 (protein STRUBBELIG-RECEPTOR FAMILY 3)
- LOC100802955 (protein STRUBBELIG-RECEPTOR FAMILY 3)
- LOC100803711 (protein STRUBBELIG-RECEPTOR FAMILY 8)
- LOC100804771 (protein STRUBBELIG-RECEPTOR FAMILY 3)
- LOC100807707 (protein STRUBBELIG-RECEPTOR FAMILY 6)
- LOC100811490 (protein STRUBBELIG-RECEPTOR FAMILY 3)
- LOC100816202 (protein STRUBBELIG-RECEPTOR FAMILY 2)
- LRPK (serine/threonine-protein kinase LRPK)

Protein modification > phosphorylation > TKL protein kinase superfamily > LRR-VI protein kinase families (31):
glyma.01g050200, LOC100779427, LOC100779744, LOC100780663, LOC100781978, LOC100784541, LOC100784640, LOC100785707, LOC100786077, LOC100786591, LOC100788002, LOC100789785, LOC100792145, LOC100792450, LOC100794714, LOC100797327, LOC100799183, LOC100800018, LOC100801161, LOC100802978, LOC100803061, LOC100807163, LOC100807539, LOC100808098, LOC100808724,
LOC100808994, LOC100809790, LOC100813207, LOC100813412, LOC100814122, LOC100820416

Protein modification > phosphorylation > TKL protein kinase superfamily > protein kinase (LRR-VII) (22):
glyma.12g152400, LOC100305362, LOC100778920, LOC100780307, LOC100784869, LOC100784917, LOC100787157, LOC100788556, LOC100790365, LOC100791204, LOC100791629, LOC100795838, LOC100800970, LOC100801571, LOC100804785, LOC100805681, LOC100807051, LOC100807390, LOC100809704, LOC100812508, LOC100813535, LOC100813764

Protein modification > phosphorylation > TKL protein kinase superfamily > LRR-VIII protein kinase families (38):
- glyma.01g118400
- glyma.07g270700
- glyma.17g003100
- LOC100305357 (receptor-like protein kinase)
- LOC100305385 (ATP-binding/protein serine/threonine kinase)
- LOC100305400 (receptor-like kinase)
- LOC100305430 (receptor-like protein kinase)
- LOC100777308 (probable LRR receptor-like serine/threonine-protein kinase At1g06840-like)
- LOC100780344 (leucine-rich repeat receptor protein kinase HPCA1)
- LOC100780567 (probable LRR receptor-like serine/threonine-protein kinase At1g56130)
- LOC100782142 (leucine-rich repeat receptor protein kinase HPCA1)
- LOC100782366 (leucine-rich repeat receptor protein kinase HPCA1)
- LOC100783862 (probable LRR receptor-like serine/threonine-protein kinase At1g53430)
- LOC100784864 (probable LRR receptor-like serine/threonine-protein kinase At1g07650)
- LOC100784920 (probable LRR receptor-like serine/threonine-protein kinase At1g53430)
- LOC100785451 (probable leucine-rich repeat receptor-like serine/threonine-protein kinase At3g14840)
- LOC100785752 (probable LRR receptor-like serine/threonine-protein kinase At1g06840)
- LOC100786172 (leucine-rich repeat receptor protein kinase HPCA1)
- LOC100786467 (probable LRR receptor-like serine/threonine-protein kinase At1g06840)
- LOC100786496 (probable leucine-rich repeat receptor-like serine/threonine-protein kinase At3g14840)
- LOC100791136 (probable leucine-rich repeat receptor-like serine/threonine-protein kinase At3g14840)
- LOC100792249 (leucine-rich repeat receptor protein kinase HPCA1)
- LOC100796868 (putative leucine-rich repeat protein kinase family protein)
- LOC100798233 (probable LRR receptor-like serine/threonine-protein kinase At1g56130)
- LOC100798809 (probable LRR receptor-like serine/threonine-protein kinase At1g06840)
- LOC100799888 (probable LRR receptor-like serine/threonine-protein kinase At1g06840)
- LOC100800529 (probable leucine-rich repeat receptor-like serine/threonine-protein kinase At3g14840)
- LOC100801035 (probable LRR receptor-like serine/threonine-protein kinase At1g06840)
- LOC100801071 (probable leucine-rich repeat receptor-like serine/threonine-protein kinase At3g14840)
- LOC100809775 (probable LRR receptor-like serine/threonine-protein kinase At1g06840)
- LOC100810323 (leucine-rich repeat receptor protein kinase HPCA1)
- LOC100811702 (leucine-rich repeat receptor protein kinase HPCA1)
- LOC100812068 (probable LRR receptor-like serine/threonine-protein kinase At1g56140)
- LOC100815005 (probable LRR receptor-like serine/threonine-protein kinase At1g06840)
- LOC100815226 (probable LRR receptor-like serine/threonine-protein kinase At1g53430)
- LOC100817368 (probable LRR receptor-like serine/threonine-protein kinase At1g53430)
- LOC121173337 (probable LRR receptor-like serine/threonine-protein kinase At1g53430)
- SARK (senescence-associated receptor-like kinase)

Protein modification > phosphorylation > TKL protein kinase superfamily > protein kinase (LRR-IX) (16):
glyma.02g242800, glyma.11g214400, LOC100286794, LOC100305366, LOC100305404, LOC100776064, LOC100781851, LOC100781857, LOC100783655, LOC100785090, LOC100788903, LOC100803759, LOC100813768, LOC100814501, LOC100815045, RHG4
